Protoheme biosynthesis in Rickettsia philipii str. 364D

Class: Porphyrin-containing compound metabolism. Proteins placed by automatic annotation (unreviewed entries).

Sub-pathway: protoheme from protoporphyrin-IX
Step 1 of 1: protoporphyrin ferrochelatase (EC 4.98.1.1); coproporphyrin ferrochelatase (EC 4.99.1.9). Genes: hemH (RSA_07555, H6PW66)
  heme b + 2 H(+) = protoporphyrin IX + Fe(2+) [RHEA:22584]
  Fe-coproporphyrin III + 2 H(+) = coproporphyrin III + Fe(2+) [RHEA:49572]
